Target: Chadl
Organism: Rattus norvegicus (translated from human by orthology)
Evidence: text mining, prediction, high-throughput screens or automatic expansion of pathway diagrams; not curated as such by hand
Identifier: F1LVK3

Text-mined or predicted regulation:
1. Transcription factors without a cited paper, each regulates transcription of Chadl: A0A8I5ZMQ8, Egr1, Gata2, Hnf4a, Tfap2c [PAZAR, DoRothEA confidence D]